A KEGG organism pathway
Organism: Serratia ureilytica (Prokaryotes > Bacteria > Enterobacteria > Serratia)
Derived from the reference map by orthology, which does not show that the pathway is active here.

[Reaction sequence 1]
1. D-Glucuronate <=> D-Fructuronate (R01482, EC 5.3.1.12). Catalysed by glucuronate isomerase: uxaC (J0X03_02695).
2. D-Fructuronate <=> D-Mannonate. D-Mannonate + NAD+ <=> D-Fructuronate + NADH + H+ (R02454, EC 1.1.1.57). Catalysed by fructuronate reductase: J0X03_05540, J0X03_07330.
3. D-Mannonate <=> 2-Dehydro-3-deoxy-D-gluconate. D-Mannonate <=> 2-Dehydro-3-deoxy-D-gluconate + H2O (R05606, EC 4.2.1.8). Catalysed by mannonate dehydratase: uxuA (J0X03_07335); mannonate dehydratase: J0X03_05555.
4. 2-Dehydro-3-deoxy-D-gluconate <=> 2-Dehydro-3-deoxy-6-phospho-D-gluconate. ATP + 2-Dehydro-3-deoxy-D-gluconate <=> ADP + 2-Dehydro-3-deoxy-6-phospho-D-gluconate (R01541, EC 2.7.1.45). Catalysed by 2-dehydro-3-deoxygluconokinase: J0X03_00640, J0X03_23700.
5. 2-Dehydro-3-deoxy-6-phospho-D-gluconate <=> Pyruvate + D-Glyceraldehyde 3-phosphate. 2-Dehydro-3-deoxy-6-phospho-D-gluconate <=> D-Glyceraldehyde 3-phosphate + Pyruvate (R05605, EC 4.1.2.14). Catalysed by 2-dehydro-3-deoxyphosphogluconate aldolase / (4S)-4-hydroxy-2-oxoglutarate aldolase: J0X03_01805, J0X03_10065.

[Further reactions]
- UDP-glucose <=> UDP-glucuronate. UDP-glucose + H2O + 2 NAD+ <=> UDP-glucuronate + 2 NADH + 2 H+ (R00286, EC 1.1.1.22). Catalysed by UDPglucose 6-dehydrogenase: J0X03_10360.
- Xylitol <=> D-Xylulose. Xylitol + NAD+ <=> D-Xylulose + NADH + H+ (R01896, EC 1.1.1.9). Catalysed by D-xylulose reductase: J0X03_10470.
- D-Xylulose <=> D-Xylulose 5-phosphate. ATP + D-Xylulose <=> ADP + D-Xylulose 5-phosphate (R01639, EC 2.7.1.17). Catalysed by xylulokinase: xylB (J0X03_10465).
- D-Glucose 1-phosphate => UDP-glucose. UTP + D-Glucose 1-phosphate <=> Diphosphate + UDP-glucose (R00289, EC 2.7.7.9). Catalysed by UTP--glucose-1-phosphate uridylyltransferase: galU (J0X03_10355), J0X03_15935, galU (J0X03_15940).
- D-Galacturonate <=> D-Tagaturonate (R01983, EC 5.3.1.12). Catalysed by glucuronate isomerase: uxaC.
- D-Altronate => 2-Dehydro-3-deoxy-D-gluconate. D-Altronate <=> 2-Dehydro-3-deoxy-D-gluconate + H2O (R01540, EC 4.2.1.7). Catalysed by altronate hydrolase: J0X03_02700.
- L-Gulonate <=> D-Fructuronate. L-Gulonate + NAD+ <=> D-Fructuronate + NADH + H+ (R10848, EC 1.1.1.380). Catalysed by L-gulonate 5-dehydrogenase: J0X03_05550.
- 3-Dehydro-L-gulonate => 3-Dehydro-L-gulonate 6-phosphate. 3-Dehydro-L-gulonate + ATP <=> 3-Dehydro-L-gulonate 6-phosphate + ADP (R07127, EC 2.7.1.53). Catalysed by L-xylulokinase: J0X03_07525.
- 3-Dehydro-L-gulonate 6-phosphate => L-Xylulose 5-phosphate. 3-Dehydro-L-gulonate 6-phosphate + H+ <=> L-Xylulose 5-phosphate + CO2 (R07125, EC 4.1.1.85). Catalysed by 3-dehydro-L-gulonate-6-phosphate decarboxylase: J0X03_01115.
- L-Xylulose <=> L-Xylulose 5-phosphate. ATP + L-Xylulose <=> ADP + L-Xylulose 5-phosphate (R01901, EC 2.7.1.53). Catalysed by L-xylulokinase: J0X03_07525.
- 2,5-Dioxopentanoate => 2-Oxoglutarate. 2,5-Dioxopentanoate + NADP+ + H2O <=> 2-Oxoglutarate + NADPH + H+ (R00264, EC 1.2.1.26). Catalysed by 2,5-dioxopentanoate dehydrogenase: J0X03_14780.
- D-Xylulose <=> D-Lyxose (R01898, EC 5.3.1.15). Catalysed by D-lyxose ketol-isomerase: J0X03_10475.
- D-Ribulose 5-phosphate <=> D-Xylulose 5-phosphate (R01529, EC 5.1.3.1). Catalysed by ribulose-phosphate 3-epimerase: rpe (J0X03_01300).
- D-Ribulose <=> D-Ribulose 5-phosphate. ATP + D-Ribulose <=> ADP + D-Ribulose 5-phosphate (R01526, EC 2.7.1.47). Catalysed by D-ribulokinase: J0X03_00755.
- L-Ribulose 5-phosphate <=> L-Xylulose 5-phosphate (R03244, EC 5.1.3.22). Catalysed by L-ribulose-5-phosphate 3-epimerase: J0X03_01120, J0X03_07530.
- L-Ribulose 5-phosphate <=> D-Xylulose 5-phosphate (R05850, EC 5.1.3.4). Catalysed by L-ribulose-5-phosphate 4-epimerase: J0X03_01125, araD (J0X03_07535).

Name of this pathway: Pentose and glucuronate interconversions - Serratia ureilytica
KEGG pathway suri00040
Class: Metabolism > Carbohydrate metabolism

[Modules complete in this genome]
- Glucuronate degradation, glucuronate => pyruvate + glyceraldehyde-3P (M00061)
